Glycogen biosynthesis in Leeuwenhoekiella aestuarii

Class: Glycan biosynthesis. Proteins placed by automatic annotation (unreviewed entries).

Other members. Genes: glgB (DSM04_103572, A0A4V1KPI6)
